MapMan bin: Cytoskeleton organisation > microtubular network > Kinesin microtubule-based motor protein activities > motor protein (Kinesin-6)
Species: Eucalyptus grandis
Database: MapMan bin assignment (PLAZA 5.0)
Identifier: 20.1.3.5
Parent bin: Cytoskeleton organisation > microtubular network > Kinesin microtubule-based motor protein activities

Genes assigned to this bin (1):
- LOC104416374 (kinesin-like protein KIN-6)
